Organism: Burkholderia territorii. Proteins placed by automatic annotation (unreviewed entries).

Member: ethanolamine ammonia-lyase (EC 4.3.1.7). Genes: eutC (WT27_05075, A0A107PPJ5), eutB (WT27_05080, A0A125BRF9)
  ethanolamine = acetaldehyde + NH4(+) [RHEA:15313]

Pathway: ethanolamine degradation (amine and polyamine degradation) in Burkholderia territorii.
